A KEGG organism pathway
Organism: Muriicola soli (Prokaryotes > Bacteria > Bacteroidota > Muriicola)
The steps and any description are KEGG's general ones. This genome's genes are matched to them by orthology.

## Reaction sequence 1
1) D-Fructose 6-phosphate <=> D-Mannose 6-phosphate. D-Mannose 6-phosphate <=> D-Fructose 6-phosphate (R00772, EC 5.3.1.8). Catalysed by mannose-6-phosphate isomerase: EQY75_02825.
2) D-Mannose 6-phosphate <=> D-Mannose 1-phosphate (R01818, EC 5.4.2.8). Catalysed by phosphomannomutase: glmM (EQY75_05915).
3) D-Mannose 1-phosphate <=> GDP-mannose. GTP + D-Mannose 1-phosphate <=> Diphosphate + GDP-mannose (R00885, EC 2.7.7.13). Catalysed by mannose-1-phosphate guanylyltransferase: EQY75_10385.

## Reaction sequence 2
1) UDP-glucose => UDP-glucuronate. UDP-glucose + H2O + 2 NAD+ <=> UDP-glucuronate + 2 NADH + 2 H+ (R00286, EC 1.1.1.22). Catalysed by UDPglucose 6-dehydrogenase: EQY75_13250.
2) UDP-glucuronate <=> UDP-D-galacturonate (R01385, EC 5.1.3.6). Catalysed by UDP-glucuronate 4-epimerase: EQY75_04705.

## Reaction sequence 3 (genes listed for only part of it)
1) D-Fructose 6-phosphate => D-Glucosamine 6-phosphate. L-Glutamine + D-Fructose 6-phosphate <=> L-Glutamate + D-Glucosamine 6-phosphate (R00768, EC 2.6.1.16). Catalysed by glutamine---fructose-6-phosphate transaminase (isomerizing): glmS (EQY75_11890).
2) D-Glucosamine 6-phosphate <=> alpha-D-Glucosamine 1-phosphate. Reaction R02060. No gene is listed for this step.
3) alpha-D-Glucosamine 1-phosphate => N-Acetyl-alpha-D-glucosamine 1-phosphate. Reaction R05332. No gene is listed for this step.
4) N-Acetyl-alpha-D-glucosamine 1-phosphate => UDP-N-acetyl-alpha-D-glucosamine. Reaction R00416. No gene is listed for this step.
5) UDP-N-acetyl-alpha-D-glucosamine => UDP-N-acetyl-3-(1-carboxyvinyl)-D-glucosamine. Phosphoenolpyruvate + UDP-N-acetyl-alpha-D-glucosamine <=> UDP-N-acetyl-3-(1-carboxyvinyl)-D-glucosamine + Orthophosphate (R00660, EC 2.5.1.7). Catalysed by UDP-N-acetylglucosamine 1-carboxyvinyltransferase: murA (EQY75_04855).
6) UDP-N-acetyl-3-(1-carboxyvinyl)-D-glucosamine => UDP-N-acetylmuramate. UDP-N-acetylmuramate + NAD+ <=> UDP-N-acetyl-3-(1-carboxyvinyl)-D-glucosamine + NADH + H+ (R03191, EC 1.3.1.98). Catalysed by UDP-N-acetylmuramate dehydrogenase: EQY75_02415. Alternatively: UDP-N-acetylmuramate + NADP+ <=> UDP-N-acetyl-3-(1-carboxyvinyl)-D-glucosamine + NADPH + H+ (R03192, EC 1.3.1.98). Catalysed by UDP-N-acetylmuramate dehydrogenase: EQY75_02415.

## Reaction sequence 4 (genes listed for only part of it)
1) alpha-D-Glucose => alpha-D-Glucose 6-phosphate. Polyphosphate + alpha-D-Glucose <=> Polyphosphate + alpha-D-Glucose 6-phosphate (R02189, EC 2.7.1.63). Catalysed by polyphosphate glucokinase: EQY75_09735.
2) alpha-D-Glucose 6-phosphate <=> D-Glucose 1-phosphate. D-Glucose 1-phosphate <=> alpha-D-Glucose 6-phosphate (R00959, EC 5.4.2.2). Catalysed by phosphoglucomutase: EQY75_07920.
3) D-Glucose 1-phosphate <=> UDP-glucose. Reaction R00289. No gene is listed for this step.

## Further reactions
  1,6-Anhydro-N-acetyl-beta-muramate => N-Acetylmuramic acid 6-phosphate. ATP + 1,6-Anhydro-N-acetyl-beta-muramate + H2O <=> ADP + N-Acetylmuramic acid 6-phosphate (R12755, EC 2.7.1.170). Catalysed by anhydro-N-acetylmuramic acid kinase: EQY75_08470.
  alpha-D-Galactose => alpha-D-Galactose 1-phosphate. ATP + alpha-D-Galactose <=> ADP + alpha-D-Galactose 1-phosphate (R01092, EC 2.7.1.6). Catalysed by galactokinase: galK (EQY75_03305).
  UDP-glucose <=> UDP-alpha-D-galactose (R00291, EC 5.1.3.2). Catalysed by UDP-glucose 4-epimerase: galE (EQY75_01045).
  D-Glucosamine 6-phosphate => D-Fructose 6-phosphate. D-Glucosamine 6-phosphate + H2O <=> D-Fructose 6-phosphate + Ammonia (R00765, EC 3.5.99.6). Catalysed by glucosamine-6-phosphate deaminase: nagB (EQY75_08455).
  UDP-N-acetyl-alpha-D-glucosamine <=> UDP-N-acetyl-D-galactosamine (R00418, EC 5.1.3.7). Catalysed by UDP-N-acetylglucosamine/UDP-N-acetyl-alpha-D-glucosaminouronate 4-epimerase: EQY75_04700.
  UDP-N-acetyl-alpha-D-glucosamine <=> UDP-N-acetyl-D-mannosamine (R00420, EC 5.1.3.14). Catalysed by UDP-N-acetylglucosamine 2-epimerase (non-hydrolysing): EQY75_13155.
  Chitobiose => N-Acetyl-D-glucosamine. Chitobiose + H2O <=> 2 N-Acetyl-D-glucosamine (R00022, EC 3.2.1.52). Catalysed by beta-N-acetylhexosaminidase: EQY75_04510, EQY75_08465; hexosaminidase: EQY75_08915.
  N-Acetylmuramic acid 6-phosphate <=> N-Acetyl-D-glucosamine 6-phosphate. (R)-Lactate + N-Acetyl-D-glucosamine 6-phosphate <=> N-Acetylmuramic acid 6-phosphate + H2O (R08555, EC 4.2.1.126). Catalysed by N-acetylmuramic acid 6-phosphate etherase: murQ (EQY75_08445).
  alpha-D-Glucose 6-phosphate <=> beta-D-Fructose 6-phosphate (R02740, EC 5.3.1.9). Catalysed by glucose-6-phosphate isomerase: EQY75_12030.
  alpha-D-Glucose 6-phosphate <=> D-Fructose 6-phosphate (R13199, EC 5.3.1.9). Catalysed by glucose-6-phosphate isomerase: EQY75_12030.
  D-Glucose 1-phosphate => dTDP-glucose. dTTP + D-Glucose 1-phosphate <=> Diphosphate + dTDP-glucose (R02328, EC 2.7.7.24). Catalysed by glucose-1-phosphate thymidylyltransferase: rfbA (EQY75_13140).
  D-Fructose => D-Fructose 6-phosphate. ATP + D-Fructose <=> ADP + D-Fructose 6-phosphate (R00760, EC 2.7.1.4). Catalysed by fructokinase: EQY75_12275.

The pathway described above: Amino sugar and nucleotide sugar metabolism - Muriicola soli
KEGG pathway mur00520
Class: Metabolism > Glycan biosynthesis and metabolism

## Modules complete in this genome
  UDP-GlcA/GalA biosynthesis, UDP-Glc => UDP-GlcA => UDP-GalA (M00999)
  GDP-Man biosynthesis, Fru-6P => GDP-Man (M01000)
